MapMan bin: Cytoskeleton organisation > microfilament network > actin organisation
Species: Punica granatum
Database: MapMan bin assignment (PLAZA 5.0)
Identifier: 20.2.3
Parent bin: Cytoskeleton organisation > microfilament network
Child terms with annotated genes: Cytoskeleton organisation > microfilament network > actin organisation > regulator protein (SCAB) (3); Cytoskeleton organisation > microfilament network > actin organisation > regulator protein (CAP1) (1); Cytoskeleton organisation > microfilament network > actin organisation > regulator protein (WALLIN) (1)

Cytoskeleton organisation > microfilament network > actin organisation > regulator protein (SCAB) (3):
- PGR102G3237
- PGR142G2010
- PGR119G2089

Cytoskeleton organisation > microfilament network > actin organisation > regulator protein (CAP1) (1):
PGR142G1190

Cytoskeleton organisation > microfilament network > actin organisation > regulator protein (WALLIN) (1):
- PGR142G0501
